NAD(+) biosynthesis in Helopsaltes ochotensis

Class: Cofactor biosynthesis. Proteins placed by automatic annotation (unreviewed entries).

Sub-pathway: nicotinamide D-ribonucleotide from 5-phospho-alpha-D-ribose 1-diphosphate and nicotinamide
Step 1 of 1: nicotinamide phosphoribosyltransferase (EC 2.4.2.12). Genes: Nampt (LOCOCH_R01814, A0A7L1R8U8)
  beta-nicotinamide D-ribonucleotide + diphosphate = 5-phospho-alpha-D-ribose 1-diphosphate + nicotinamide + H(+) [RHEA:16149]

Sub-pathway: nicotinate D-ribonucleotide from nicotinate
Step 1 of 1: nicotinate phosphoribosyltransferase (EC 6.3.4.21). Genes: Naprt (LOCOCH_R10422, A0A7L1SBI6)
  5-phospho-alpha-D-ribose 1-diphosphate + nicotinate + ATP + H2O = nicotinate beta-D-ribonucleotide + ADP + phosphate + diphosphate [RHEA:36163]

Sub-pathway: deamido-NAD(+) from nicotinate D-ribonucleotide
Step 1 of 1: nicotinate-nucleotide adenylyltransferase (EC 2.7.7.18); nicotinamide-nucleotide adenylyltransferase (EC 2.7.7.1). Genes: Nmnat1 (LOCOCH_R10713, A0A7L1RLB3), Nmnat3 (LOCOCH_R09706, A0A7L1S2T1)
  nicotinate beta-D-ribonucleotide + ATP + H(+) = deamido-NAD(+) + diphosphate [RHEA:22860]
  beta-nicotinamide D-ribonucleotide + ATP + H(+) = diphosphate + NAD(+) [RHEA:21360]

Not placed at a step:
Other members. Genes: Nadsyn1 (LOCOCH_R01050, A0A7L1RWJ0), Qprt_1 (LOCOCH_R04339, A0A7L1SA04), Qprt_0 (LOCOCH_R11689, A0A7L1SBJ3)
